UMP biosynthesis via de novo pathway in Alteribacillus bidgolensis

Class: Pyrimidine metabolism. Proteins placed by automatic annotation (unreviewed entries).

Sub-pathway: (S)-dihydroorotate from bicarbonate
Step 1 of 3: carbamoyl-phosphate synthase (glutamine-hydrolyzing) (EC 6.3.5.5); glutaminase (EC 3.5.1.2). Genes: carA (SAMN05216352_103316, A0A1G8GBJ7), carA (SAMN05216352_10636, A0A1G8J4S3)
  hydrogencarbonate + L-glutamine + 2 ATP + H2O = carbamoyl phosphate + L-glutamate + 2 ADP + phosphate + 2 H(+) [RHEA:18633]
  L-glutamine + H2O = L-glutamate + NH4(+) [RHEA:15889]
Step 1 of 3: carbamoyl-phosphate synthase (glutamine-hydrolyzing) (EC 6.3.5.5); carbamoyl-phosphate synthase (ammonia) (EC 6.3.4.16). Genes: carB (SAMN05216352_103317, A0A1G8GBG7), carB (SAMN05216352_10637, A0A1G8J4R1)
  hydrogencarbonate + L-glutamine + 2 ATP + H2O = carbamoyl phosphate + L-glutamate + 2 ADP + phosphate + 2 H(+) [RHEA:18633]
  hydrogencarbonate + NH4(+) + 2 ATP = carbamoyl phosphate + 2 ADP + phosphate + 2 H(+) [RHEA:18029]
Step 2 of 3: aspartate carbamoyltransferase (EC 2.1.3.2). Genes: pyrB (SAMN05216352_103314, A0A1G8GBE1)
  carbamoyl phosphate + L-aspartate = N-carbamoyl-L-aspartate + phosphate + H(+) [RHEA:20013]
Step 3 of 3: dihydroorotase (EC 3.5.2.3). Genes: pyrC (SAMN05216352_103315, A0A1G8GB73)
  (S)-dihydroorotate + H2O = N-carbamoyl-L-aspartate + H(+) [RHEA:24296]

Sub-pathway: orotate from (S)-dihydroorotate (NAD(+) route)
Step 1 of 1: dihydroorotate dehydrogenase (NAD(+)) (EC 1.3.1.14). Genes: pyrD (SAMN05216352_103319, A0A1G8GBL0)
  (S)-dihydroorotate + NAD(+) = orotate + NADH + H(+) [RHEA:13513]
  (S)-dihydroorotate + A = orotate + AH2 [RHEA:18073]

Sub-pathway: UMP from orotate
Step 1 of 2: orotate phosphoribosyltransferase (EC 2.4.2.10). Genes: pyrE (SAMN05216352_103321, A0A1G8GBP0)
  orotidine 5'-phosphate + diphosphate = orotate + 5-phospho-alpha-D-ribose 1-diphosphate [RHEA:10380]
Step 2 of 2: orotidine-5'-phosphate decarboxylase (EC 4.1.1.23). Genes: pyrF (SAMN05216352_103320, A0A1G8GBS2)
  orotidine 5'-phosphate + H(+) = UMP + CO2 [RHEA:11596]

Not placed at a step:
Other members. Genes: pyrK (SAMN05216352_103318, A0A1G8GBI4)
